Betaine biosynthesis via choline pathway in Halalkalibacter okhensis

Class: Amine and polyamine biosynthesis. Proteins placed by automatic annotation (unreviewed entries).

Sub-pathway: betaine aldehyde from choline (cytochrome c reductase route)
Step 1 of 1: choline dehydrogenase (EC 1.1.99.1). Genes: LQ50_24415 (A0A0B0IE61)
  choline + A = betaine aldehyde + AH2 [RHEA:17433]
